Pathway: Pantothenate and CoA biosynthesis - Faucicola osloensis
KEGG pathway mos00770
Organism: Faucicola osloensis (Prokaryotes > Bacteria > other Gammaproteobacteria > Faucicola)
Genes are placed on KEGG's reference pathway by orthology. The organism may not use every step.
Class: Metabolism > Metabolism of cofactors and vitamins

Pantothenate biosynthesis, valine/L-aspartate => pantothenate (module M00119, complete in this genome)
1. L-Valine <=> 3-Methyl-2-oxobutanoic acid. L-Valine + 2-Oxoglutarate <=> 3-Methyl-2-oxobutanoic acid + L-Glutamate (R01214, EC 2.6.1.42). Catalysed by branched-chain amino acid aminotransferase: AXE82_00310.
2. 3-Methyl-2-oxobutanoic acid => 2-Dehydropantoate. 5,10-Methylenetetrahydrofolate + 3-Methyl-2-oxobutanoic acid + H2O <=> Tetrahydrofolate + 2-Dehydropantoate (R01226, EC 2.1.2.11). Catalysed by 3-methyl-2-oxobutanoate hydroxymethyltransferase: panB (AXE82_07565).
3. 2-Dehydropantoate <=> (R)-Pantoate. (R)-Pantoate + NADP+ <=> 2-Dehydropantoate + NADPH + H+ (R02472, EC 1.1.1.169). Catalysed by 2-dehydropantoate 2-reductase: AXE82_08955.
4. New starting compound: L-Aspartate => beta-Alanine. L-Aspartate <=> beta-Alanine + CO2 (R00489, EC 4.1.1.11). Catalysed by aspartate 1-decarboxylase: AXE82_06250.
5. (R)-Pantoate + beta-Alanine => Pantothenate. ATP + (R)-Pantoate + beta-Alanine <=> AMP + Diphosphate + Pantothenate (R02473, EC 6.3.2.1). Catalysed by pantoate--beta-alanine ligase: panC (AXE82_07560).

Coenzyme A biosynthesis, pantothenate => CoA (module M00120, complete in this genome)
1. Pantothenate => D-4'-Phosphopantothenate. ATP + Pantothenate <=> ADP + D-4'-Phosphopantothenate (R03018, EC 2.7.1.33). Catalysed by type III pantothenate kinase: AXE82_04180.
2. D-4'-Phosphopantothenate => (R)-4'-Phosphopantothenoyl-L-cysteine. CTP + D-4'-Phosphopantothenate + L-Cysteine <=> CMP + Diphosphate + (R)-4'-Phosphopantothenoyl-L-cysteine (R04231, EC 6.3.2.5). Catalysed by phosphopantothenoylcysteine decarboxylase / phosphopantothenate---cysteine ligase: AXE82_04245.
3. (R)-4'-Phosphopantothenoyl-L-cysteine => Pantetheine 4'-phosphate. (R)-4'-Phosphopantothenoyl-L-cysteine <=> Pantetheine 4'-phosphate + CO2 (R03269, EC 4.1.1.36). Catalysed by phosphopantothenoylcysteine decarboxylase / phosphopantothenate---cysteine ligase: AXE82_04245.
4. Pantetheine 4'-phosphate <=> Dephospho-CoA. ATP + Pantetheine 4'-phosphate <=> Diphosphate + Dephospho-CoA (R03035, EC 2.7.7.3). Catalysed by pantetheine-phosphate adenylyltransferase: AXE82_09845.
5. Dephospho-CoA => CoA. ATP + Dephospho-CoA <=> ADP + CoA (R00130, EC 2.7.1.24). Catalysed by dephospho-CoA kinase: coaE (AXE82_05670).

Further reactions
* Pantetheine 4'-phosphate <=> Dephospho-CoA. Dephospho-CoA + H2O <=> Pantetheine 4'-phosphate + AMP (R03036, EC 3.6.1.9). Catalysed by nucleoside triphosphate diphosphatase: AXE82_07590.
* CoA + Apo-[acyl-carrier protein] => Acyl-carrier protein + Adenosine 3',5'-bisphosphate. CoA + Apo-[acyl-carrier protein] <=> Adenosine 3',5'-bisphosphate + Acyl-carrier protein (R01625, EC 2.7.8.-). Catalysed by 4'-phosphopantetheinyl transferase: AXE82_00250.
* Pyruvate => (S)-2-Acetolactate. (S)-2-Acetolactate + CO2 <=> 2 Pyruvate (R00226, EC 2.2.1.6). Catalysed by acetolactate synthase I/II/III large subunit: AXE82_00740; acetolactate synthase I/III small subunit: AXE82_00745.
* (S)-2-Acetolactate => (R)-2,3-Dihydroxy-3-methylbutanoate. (R)-2,3-Dihydroxy-3-methylbutanoate + NADP+ <=> (S)-2-Acetolactate + NADPH + H+ (R04439, EC 1.1.1.86). Catalysed by ketol-acid reductoisomerase: AXE82_00750.
* (R)-2,3-Dihydroxy-3-methylbutanoate => 3-Methyl-2-oxobutanoic acid. (R)-2,3-Dihydroxy-3-methylbutanoate <=> 3-Methyl-2-oxobutanoic acid + H2O (R04441, EC 4.2.1.9). Catalysed by dihydroxy-acid dehydratase: AXE82_02560.
* Pantetheine => Pantetheine 4'-phosphate. ATP + Pantetheine <=> ADP + Pantetheine 4'-phosphate (R02971, EC 2.7.1.33). Catalysed by type III pantothenate kinase: AXE82_04180.
* N-((R)-Pantothenoyl)-L-cysteine => (R)-4'-Phosphopantothenoyl-L-cysteine. ATP + N-((R)-Pantothenoyl)-L-cysteine <=> ADP + (R)-4'-Phosphopantothenoyl-L-cysteine (R04391, EC 2.7.1.33). Catalysed by type III pantothenate kinase: AXE82_04180.

Modules complete in this genome
* Valine/isoleucine biosynthesis, pyruvate => valine / 2-oxobutanoate => isoleucine (M00019)
* Pantothenate biosynthesis, valine/L-aspartate => pantothenate (M00119)
* Coenzyme A biosynthesis, pantothenate => CoA (M00120)
